One subsystem of AGORA2 Bacillus subtilis ERR2221132, a genome-scale metabolic model of Bacillus subtilis ERR2221132, version 2.01: 4 reactions and 6 genes.

reaction | equation | compartment | EC | gene rule | PMID
Aminobutyraldehyde Dehydrogenase | 4-Aminobutanal + H2O + NAD+ -> 4-Aminobutanoate + 2 H+ + NADH | cytosol | 1.2.1.-, 1.2.1.19, 1.2.1.3 | ERR2221132.contigs.RAST.CDS.1358 or ERR2221132.contigs.RAST.CDS.2468 or ERR2221132.contigs.RAST.CDS.2729 or ERR2221132.contigs.RAST.CDS.2252 or ERR2221132.contigs.RAST.CDS.2366 | -
4-Aminobutyraldehyde:nad[c]+ oxidoreductase | 4-Aminobutanal + H2O + NADP+ <-> 4-Aminobutanoate + 2 H+ + NADPH | cytosol | 1.2.1.3 | ERR2221132.contigs.RAST.CDS.2252 or ERR2221132.contigs.RAST.CDS.2729 or ERR2221132.contigs.RAST.CDS.2366 or ERR2221132.contigs.RAST.CDS.2468 or ERR2221132.contigs.RAST.CDS.1358 | -
Aspartate 1-Decarboxylase | L-aspartate + H+ -> beta-alanine + CO2 | cytosol | 4.1.1.11, 4.1.1.15 | ERR2221132.contigs.RAST.CDS.2867 | -
Beta-Aminopropion Aldehyde:NAD+ Oxidoreductase | beta-Aminopropion aldehyde + H2O + NAD+ -> beta-alanine + 2 H+ + NADH | cytosol | - | ERR2221132.contigs.RAST.CDS.2468 or ERR2221132.contigs.RAST.CDS.1358 or ERR2221132.contigs.RAST.CDS.2252 or ERR2221132.contigs.RAST.CDS.2729 or ERR2221132.contigs.RAST.CDS.2366 | -

Subsystem: Beta-alanine metabolism